Organism: Fusarium tricinctum. Proteins placed by automatic annotation (unreviewed entries).

Sub-pathway: dehydro-D-arabinono-1,4-lactone from D-arabinose
Step 2 of 2: D-arabinono-1,4-lactone oxidase (EC 1.1.3.37). Genes: BKA59DRAFT_486139 (A0A8K0RS48)
  D-arabinono-1,4-lactone + O2 = dehydro-D-arabinono-1,4-lactone + H2O2 + H(+) [RHEA:23756]

Not placed at a step:
Other members. Genes: BKA59DRAFT_517387 (A0A8K0W682)

Pathway: D-erythroascorbate biosynthesis (cofactor biosynthesis) in Fusarium tricinctum.
